# Ccl4
Organism: Mus musculus (translated from human by orthology)
Modification: phosphorylation
Evidence: text mining, prediction, high-throughput screens or automatic expansion of pathway diagrams; not curated as such by hand; the effect may be indirect
Protein name: C-C motif chemokine 4

Proteins and sites reported downstream:
- Stat3: Tyr704 [REACH; PMID 32858764]; Tyr705 [REACH; PMID 32858764]